# Fatty acid degradation - Mycobacterium stomatepiae
KEGG pathway msto00071
Organism: Mycobacterium stomatepiae (Prokaryotes > Bacteria > Actinomycetota > Mycobacterium)
Projected from a reference pathway through KEGG orthologs, so not all of it need apply to this organism.
Class: Metabolism > Lipid metabolism

beta-Oxidation (module M00087, complete in this genome):
Step 1: Palmitoyl-CoA => trans-Hexadec-2-enoyl-CoA. Palmitoyl-CoA + FAD <=> trans-Hexadec-2-enoyl-CoA + FADH2 (R01279, EC 1.3.3.6, 1.3.8.7, 1.3.8.8). Catalysed by acyl-CoA oxidase: MSTO_58200; acyl-CoA dehydrogenase: MSTO_04380, MSTO_13520, MSTO_13540, fadE1_1 (MSTO_20080), fadE23 (MSTO_22210), MSTO_22320, fadE4 (MSTO_34760), fadE2 (MSTO_36130), fadE1_2 (MSTO_36730), MSTO_38190, MSTO_39380, MSTO_41480, MSTO_47490, fadE13 (MSTO_49760), MSTO_59460, MSTO_60030; long-chain-acyl-CoA dehydrogenase: fadE20 (MSTO_15930).
Step 2: trans-Hexadec-2-enoyl-CoA <=> (S)-3-Hydroxyhexadecanoyl-CoA. (S)-3-Hydroxyhexadecanoyl-CoA <=> trans-Hexadec-2-enoyl-CoA + H2O (R04738, EC 4.2.1.17). Catalysed by enoyl-CoA hydratase: MSTO_12360, echA17 (MSTO_19500), echA8 (MSTO_51070), echA14 (MSTO_56100), MSTO_59290; 3-hydroxyacyl-CoA dehydrogenase / enoyl-CoA hydratase / 3-hydroxybutyryl-CoA epimerase: fadB (MSTO_48200).
Step 3: (S)-3-Hydroxyhexadecanoyl-CoA <=> 3-Oxopalmitoyl-CoA. (S)-3-Hydroxyhexadecanoyl-CoA + NAD+ <=> 3-Oxopalmitoyl-CoA + NADH + H+ (R04737, EC 1.1.1.35). Catalysed by 3-hydroxyacyl-CoA dehydrogenase / enoyl-CoA hydratase / 3-hydroxybutyryl-CoA epimerase: fadB.
Step 4: 3-Oxopalmitoyl-CoA <=> Tetradecanoyl-CoA + Acetyl-CoA. Tetradecanoyl-CoA + Acetyl-CoA <=> CoA + 3-Oxopalmitoyl-CoA (R03991, EC 2.3.1.16). Catalysed by acetyl-CoA acyltransferase: MSTO_00210, ltp1_1 (MSTO_16640), MSTO_25320, ltp1_2 (MSTO_27530), fadA6 (MSTO_44790), MSTO_44880, MSTO_47510, MSTO_52010.
Step 5: Tetradecanoyl-CoA => trans-Tetradec-2-enoyl-CoA. Tetradecanoyl-CoA + FAD <=> trans-Tetradec-2-enoyl-CoA + FADH2 (R03990, EC 1.3.3.6, 1.3.8.7, 1.3.8.8). Catalysed by acyl-CoA oxidase: MSTO_58200; acyl-CoA dehydrogenase: MSTO_04380, MSTO_13520, MSTO_13540, fadE1_1, fadE23, MSTO_22320, fadE4, fadE2, fadE1_2, MSTO_38190, MSTO_39380, MSTO_41480, MSTO_47490, fadE13, MSTO_59460, MSTO_60030; long-chain-acyl-CoA dehydrogenase: fadE20.
Step 6: trans-Tetradec-2-enoyl-CoA <=> (S)-3-Hydroxytetradecanoyl-CoA. (S)-3-Hydroxytetradecanoyl-CoA <=> trans-Tetradec-2-enoyl-CoA + H2O (R04740, EC 4.2.1.17). Catalysed by enoyl-CoA hydratase: MSTO_12360, echA17, echA8, echA14, MSTO_59290; 3-hydroxyacyl-CoA dehydrogenase / enoyl-CoA hydratase / 3-hydroxybutyryl-CoA epimerase: fadB.
Step 7: (S)-3-Hydroxytetradecanoyl-CoA <=> 3-Oxotetradecanoyl-CoA. (S)-3-Hydroxytetradecanoyl-CoA + NAD+ <=> 3-Oxotetradecanoyl-CoA + NADH (R04739, EC 1.1.1.35). Catalysed by 3-hydroxyacyl-CoA dehydrogenase / enoyl-CoA hydratase / 3-hydroxybutyryl-CoA epimerase: fadB.
Step 8: 3-Oxotetradecanoyl-CoA <=> Lauroyl-CoA + Acetyl-CoA. Lauroyl-CoA + Acetyl-CoA <=> CoA + 3-Oxotetradecanoyl-CoA (R03858, EC 2.3.1.16). Catalysed by acetyl-CoA acyltransferase: MSTO_00210, ltp1_1, MSTO_25320, ltp1_2, fadA6, MSTO_44880, MSTO_47510, MSTO_52010.
Step 9: Lauroyl-CoA => 2-trans-Dodecenoyl-CoA. Lauroyl-CoA + FAD <=> 2-trans-Dodecenoyl-CoA + FADH2 (R03857, EC 1.3.3.6, 1.3.8.7, 1.3.8.8). Catalysed by acyl-CoA oxidase: MSTO_58200; acyl-CoA dehydrogenase: MSTO_04380, MSTO_13520, MSTO_13540, fadE1_1, fadE23, MSTO_22320, fadE4, fadE2, fadE1_2, MSTO_38190, MSTO_39380, MSTO_41480, MSTO_47490, fadE13, MSTO_59460, MSTO_60030; long-chain-acyl-CoA dehydrogenase: fadE20.
Step 10: 2-trans-Dodecenoyl-CoA <=> (S)-3-Hydroxydodecanoyl-CoA. (S)-3-Hydroxydodecanoyl-CoA <=> 2-trans-Dodecenoyl-CoA + H2O (R04170, EC 4.2.1.17). Catalysed by enoyl-CoA hydratase: MSTO_12360, echA17, echA8, echA14, MSTO_59290; 3-hydroxyacyl-CoA dehydrogenase / enoyl-CoA hydratase / 3-hydroxybutyryl-CoA epimerase: fadB.
Step 11: (S)-3-Hydroxydodecanoyl-CoA <=> 3-Oxododecanoyl-CoA. (S)-3-Hydroxydodecanoyl-CoA + NAD+ <=> 3-Oxododecanoyl-CoA + NADH + H+ (R04741, EC 1.1.1.35). Catalysed by 3-hydroxyacyl-CoA dehydrogenase / enoyl-CoA hydratase / 3-hydroxybutyryl-CoA epimerase: fadB.
Step 12: 3-Oxododecanoyl-CoA <=> Decanoyl-CoA + Acetyl-CoA. Decanoyl-CoA + Acetyl-CoA <=> CoA + 3-Oxododecanoyl-CoA (R04742, EC 2.3.1.16). Catalysed by acetyl-CoA acyltransferase: MSTO_00210, ltp1_1, MSTO_25320, ltp1_2, fadA6, MSTO_44880, MSTO_47510, MSTO_52010.
Step 13: Decanoyl-CoA => trans-Dec-2-enoyl-CoA. Decanoyl-CoA + FAD <=> trans-Dec-2-enoyl-CoA + FADH2 (R04754, EC 1.3.3.6, 1.3.8.7, 1.3.8.8). Catalysed by acyl-CoA oxidase: MSTO_58200; acyl-CoA dehydrogenase: MSTO_04380, MSTO_13520, MSTO_13540, fadE1_1, fadE23, MSTO_22320, fadE4, fadE2, fadE1_2, MSTO_38190, MSTO_39380, MSTO_41480, MSTO_47490, fadE13, MSTO_59460, MSTO_60030; long-chain-acyl-CoA dehydrogenase: fadE20.
Step 14: trans-Dec-2-enoyl-CoA <=> (S)-Hydroxydecanoyl-CoA. (S)-Hydroxydecanoyl-CoA <=> trans-Dec-2-enoyl-CoA + H2O (R04744, EC 4.2.1.17). Catalysed by enoyl-CoA hydratase: MSTO_12360, echA17, echA8, echA14, MSTO_59290; 3-hydroxyacyl-CoA dehydrogenase / enoyl-CoA hydratase / 3-hydroxybutyryl-CoA epimerase: fadB.
Step 15: (S)-Hydroxydecanoyl-CoA <=> 3-Oxodecanoyl-CoA. Reaction R04743. No gene is listed for this step.
Step 16: 3-Oxodecanoyl-CoA <=> Octanoyl-CoA + Acetyl-CoA. Octanoyl-CoA + Acetyl-CoA <=> CoA + 3-Oxodecanoyl-CoA (R03778, EC 2.3.1.16). Catalysed by acetyl-CoA acyltransferase: MSTO_00210, ltp1_1, MSTO_25320, ltp1_2, fadA6, MSTO_44880, MSTO_47510, MSTO_52010.
Step 17: Octanoyl-CoA => trans-Oct-2-enoyl-CoA. Octanoyl-CoA + FAD <=> trans-Oct-2-enoyl-CoA + FADH2 (R03777, EC 1.3.3.6, 1.3.8.7, 1.3.8.8). Catalysed by acyl-CoA oxidase: MSTO_58200; acyl-CoA dehydrogenase: MSTO_04380, MSTO_13520, MSTO_13540, fadE1_1, fadE23, MSTO_22320, fadE4, fadE2, fadE1_2, MSTO_38190, MSTO_39380, MSTO_41480, MSTO_47490, fadE13, MSTO_59460, MSTO_60030; long-chain-acyl-CoA dehydrogenase: fadE20.
Step 18: trans-Oct-2-enoyl-CoA <=> (S)-3-Hydroxyoctanoyl-CoA. (S)-3-Hydroxyoctanoyl-CoA <=> trans-Oct-2-enoyl-CoA + H2O (R04746, EC 4.2.1.17). Catalysed by enoyl-CoA hydratase: MSTO_12360, echA17, echA8, echA14, MSTO_59290; 3-hydroxyacyl-CoA dehydrogenase / enoyl-CoA hydratase / 3-hydroxybutyryl-CoA epimerase: fadB.
Step 19: (S)-3-Hydroxyoctanoyl-CoA <=> 3-Oxooctanoyl-CoA. (S)-3-Hydroxyoctanoyl-CoA + NAD+ <=> 3-Oxooctanoyl-CoA + NADH + H+ (R04745, EC 1.1.1.35). Catalysed by 3-hydroxyacyl-CoA dehydrogenase / enoyl-CoA hydratase / 3-hydroxybutyryl-CoA epimerase: fadB.
Step 20: 3-Oxooctanoyl-CoA <=> Hexanoyl-CoA + Acetyl-CoA. Hexanoyl-CoA + Acetyl-CoA <=> CoA + 3-Oxooctanoyl-CoA (R04747, EC 2.3.1.16). Catalysed by acetyl-CoA acyltransferase: MSTO_00210, ltp1_1, MSTO_25320, ltp1_2, fadA6, MSTO_44880, MSTO_47510, MSTO_52010.
Step 21: Hexanoyl-CoA => trans-Hex-2-enoyl-CoA. Hexanoyl-CoA + FAD <=> trans-Hex-2-enoyl-CoA + FADH2 (R04751, EC 1.3.3.6, 1.3.8.7, 1.3.8.8). Catalysed by acyl-CoA oxidase: MSTO_58200; acyl-CoA dehydrogenase: MSTO_04380, MSTO_13520, MSTO_13540, fadE1_1, fadE23, MSTO_22320, fadE4, fadE2, fadE1_2, MSTO_38190, MSTO_39380, MSTO_41480, MSTO_47490, fadE13, MSTO_59460, MSTO_60030; long-chain-acyl-CoA dehydrogenase: fadE20.
Step 22: trans-Hex-2-enoyl-CoA <=> (S)-Hydroxyhexanoyl-CoA. (S)-Hydroxyhexanoyl-CoA <=> trans-Hex-2-enoyl-CoA + H2O (R04749, EC 4.2.1.17). Catalysed by enoyl-CoA hydratase: MSTO_12360, echA17, echA8, echA14, MSTO_59290; 3-hydroxyacyl-CoA dehydrogenase / enoyl-CoA hydratase / 3-hydroxybutyryl-CoA epimerase: fadB.
Step 23: (S)-Hydroxyhexanoyl-CoA <=> 3-Oxohexanoyl-CoA. (S)-Hydroxyhexanoyl-CoA + NAD+ <=> 3-Oxohexanoyl-CoA + NADH + H+ (R04748, EC 1.1.1.35). Catalysed by 3-hydroxyacyl-CoA dehydrogenase / enoyl-CoA hydratase / 3-hydroxybutyryl-CoA epimerase: fadB.
Step 24: 3-Oxohexanoyl-CoA <=> Butanoyl-CoA + Acetyl-CoA. Acetyl-CoA + Butanoyl-CoA <=> CoA + 3-Oxohexanoyl-CoA (R01177, EC 2.3.1.16, 2.3.1.9). Catalysed by acetyl-CoA C-acetyltransferase: MSTO_00200, MSTO_07220, MSTO_20050, fadA2 (MSTO_34520), ltp3 (MSTO_45120), fadA (MSTO_48190), MSTO_49050, MSTO_49610, fadA3 (MSTO_51110), MSTO_52020, fadA4 (MSTO_54470), MSTO_54770, MSTO_55060, MSTO_59610, MSTO_59630, MSTO_60440, MSTO_60450, MSTO_60970; acetyl-CoA acyltransferase: MSTO_00210, ltp1_1, MSTO_25320, ltp1_2, fadA6, MSTO_44880, MSTO_47510, MSTO_52010.
Step 25: Butanoyl-CoA => Crotonoyl-CoA. Butanoyl-CoA + FAD <=> FADH2 + Crotonoyl-CoA (R01175, EC 1.3.3.6, 1.3.8.7). Catalysed by acyl-CoA oxidase: MSTO_58200; acyl-CoA dehydrogenase: MSTO_04380, MSTO_13520, MSTO_13540, fadE1_1, fadE23, MSTO_22320, fadE4, fadE2, fadE1_2, MSTO_38190, MSTO_39380, MSTO_41480, MSTO_47490, fadE13, MSTO_59460, MSTO_60030.
Step 26: Crotonoyl-CoA <=> (S)-3-Hydroxybutanoyl-CoA. (S)-3-Hydroxybutanoyl-CoA <=> Crotonoyl-CoA + H2O (R03026, EC 4.2.1.17). Catalysed by enoyl-CoA hydratase: MSTO_12360, echA17, echA8, echA14, MSTO_59290; 3-hydroxyacyl-CoA dehydrogenase / enoyl-CoA hydratase / 3-hydroxybutyryl-CoA epimerase: fadB.
Step 27: (S)-3-Hydroxybutanoyl-CoA <=> Acetoacetyl-CoA. (S)-3-Hydroxybutanoyl-CoA + NAD+ <=> Acetoacetyl-CoA + NADH + H+ (R01975, EC 1.1.1.35). Catalysed by 3-hydroxyacyl-CoA dehydrogenase / enoyl-CoA hydratase / 3-hydroxybutyryl-CoA epimerase: fadB.
Step 28: Acetoacetyl-CoA <=> Acetyl-CoA. 2 Acetyl-CoA <=> CoA + Acetoacetyl-CoA (R00238, EC 2.3.1.16, 2.3.1.9). Catalysed by acetyl-CoA C-acetyltransferase: MSTO_00200, MSTO_07220, MSTO_20050, fadA2, ltp3, fadA, MSTO_49050, MSTO_49610, fadA3, MSTO_52020, fadA4, MSTO_54770, MSTO_55060, MSTO_59610, MSTO_59630, MSTO_60440, MSTO_60450, MSTO_60970; acetyl-CoA acyltransferase: MSTO_00210, ltp1_1, MSTO_25320, ltp1_2, fadA6, MSTO_44880, MSTO_47510, MSTO_52010.

Further reactions:
* Hexadecanoic acid <=> Palmitoyl-CoA. ATP + Hexadecanoic acid + CoA <=> AMP + Palmitoyl-CoA + Diphosphate (R01280, EC 6.2.1.3). Catalysed by long-chain-fatty-acid---CoA ligase: MSTO_02120, MSTO_21900, MSTO_42130, MSTO_46790, MSTO_46980, fadD (MSTO_53160), MSTO_54840, MSTO_55570.
* (S)-3-Hydroxybutanoyl-CoA <=> (R)-3-Hydroxybutanoyl-CoA (R03276, EC 5.1.2.3). Catalysed by 3-hydroxyacyl-CoA dehydrogenase / enoyl-CoA hydratase / 3-hydroxybutyryl-CoA epimerase: fadB.
* Acyl-carrier protein + Long-chain fatty acid <=> Long-chain acyl-[acyl-carrier protein]. ATP + Long-chain fatty acid + Acyl-carrier protein <=> AMP + Diphosphate + Long-chain acyl-[acyl-carrier protein] (R01406, EC 6.2.1.20). Catalysed by long-chain-fatty-acid--[acyl-carrier-protein] ligase: mbtM (MSTO_54670).
* Glutaryl-CoA => Crotonoyl-CoA. Glutaryl-CoA + FAD <=> FADH2 + Crotonoyl-CoA + CO2 (R02487, EC 1.3.8.6). Catalysed by glutaryl-CoA dehydrogenase: fadE7 (MSTO_32790).
* Primary alcohol <=> Aldehyde. Primary alcohol + NAD+ <=> Aldehyde + NADH + H+ (R00623, EC 1.1.1.1). Catalysed by S-(hydroxymethyl)glutathione dehydrogenase / alcohol dehydrogenase: adhB (MSTO_45790); alcohol dehydrogenase, propanol-preferring: adhA (MSTO_07300), MSTO_09550, MSTO_20170, MSTO_60150.
* Aldehyde <=> Fatty acid. Aldehyde + NAD+ + H2O <=> Fatty acid + NADH + H+ (R00631, EC 1.2.1.3). Catalysed by aldehyde dehydrogenase (NAD+): MSTO_23690, MSTO_23700, MSTO_34860, MSTO_36180, MSTO_36990, aldA (MSTO_45860), MSTO_52000, MSTO_52540, MSTO_55610, MSTO_59730.
* Fatty acid => omega-Hydroxy fatty acid. Fatty acid + Oxygen + 2 Reduced rubredoxin + 2 H+ <=> omega-Hydroxy fatty acid + 2 Oxidized rubredoxin + H2O (R01347, EC 1.14.15.3). Catalysed by alkane 1-monooxygenase: alkB (MSTO_25690).
* Oxidized rubredoxin => Reduced rubredoxin. 2 Reduced rubredoxin + NAD+ + H+ <=> 2 Oxidized rubredoxin + NADH (R02000, EC 1.18.1.3). Catalysed by 3-phenylpropionate/trans-cinnamate dioxygenase ferredoxin reductase component: MSTO_23270.
* Reduced rubredoxin + Alkane => Primary alcohol + Oxidized rubredoxin. Alkane + 2 Reduced rubredoxin + Oxygen + 2 H+ <=> 2 Oxidized rubredoxin + Primary alcohol + H2O (R02281, EC 1.14.15.3). Catalysed by alkane 1-monooxygenase: alkB.

Compounds on the reference map, across all species:
CoA; Acetyl-CoA; Aldehyde; Butanoyl-CoA; Palmitoyl-CoA; Fatty acid; Primary alcohol; Acyl-carrier protein; Hexadecanoic acid; Acetoacetyl-CoA; Reduced rubredoxin; Oxidized rubredoxin; Glutarate; Hexadecanal; Glutaryl-CoA; Long-chain fatty acid; 1-Hexadecanol; Crotonoyl-CoA; (S)-3-Hydroxybutanoyl-CoA; Alkane; Lauroyl-CoA; Octanoyl-CoA; Tetradecanoyl-CoA; L-Palmitoylcarnitine; 2-trans-Dodecenoyl-CoA; omega-Hydroxy fatty acid; (R)-3-Hydroxybutanoyl-CoA; alpha-Hydroxy fatty acid; (S)-3-Hydroxyhexadecanoyl-CoA; 3-Oxopalmitoyl-CoA; (S)-3-Hydroxytetradecanoyl-CoA; 3-Oxotetradecanoyl-CoA; (S)-3-Hydroxydodecanoyl-CoA; 3-Oxododecanoyl-CoA; (S)-Hydroxydecanoyl-CoA; 3-Oxodecanoyl-CoA; (S)-3-Hydroxyoctanoyl-CoA; 3-Oxooctanoyl-CoA; (S)-Hydroxyhexanoyl-CoA; 3-Oxohexanoyl-CoA; Hexanoyl-CoA; trans-Hex-2-enoyl-CoA; trans-Hexadec-2-enoyl-CoA; trans-Tetradec-2-enoyl-CoA; Decanoyl-CoA; trans-Dec-2-enoyl-CoA; trans-Oct-2-enoyl-CoA; trans,cis-Lauro-2,6-dienoyl-CoA; cis,cis-3,6-Dodecadienoyl-CoA; Long-chain acyl-[acyl-carrier protein]

Modules complete in this genome:
* beta-Oxidation, acyl-CoA synthesis (M00086)
* beta-Oxidation (M00087)

Related pathways:
* Citrate cycle (TCA cycle); Fatty acid biosynthesis; Glycerolipid metabolism; Glyoxylate and dicarboxylate metabolism; Butanoate metabolism
